# 18 > 4 > 3 > 1

Organism: Solanum tuberosum
Source: MapMan bin assignment (Mercator4 v7, UniTato)

18 > 4 > 3 > 1 > 1 (3):
- Soltu.DM.12G004500
- Soltu.DM.11G023760
- Soltu.DM.08G014600

18 > 4 > 3 > 1 > 2 (2):
- Soltu.DM.10G018270
- Soltu.DM.04G038100

18 > 4 > 3 > 1 > 3 (2):
- Soltu.DM.04G021230
- Soltu.DM.06G029010

18 > 4 > 3 > 1 > 4 (1):
Soltu.DM.08G028030

18 > 4 > 3 > 1 > 5 (1):
Soltu.DM.12G013080

18 > 4 > 3 > 1 > 6 (1):
Soltu.DM.12G025070

18 > 4 > 3 > 1 > 7 (3):
Soltu.DM.08G004480, Soltu.DM.05G011100, Soltu.DM.11G001530

18 > 4 > 3 > 1 > 8 (17):
- Soltu.DM.04G027680
- Soltu.DM.03G029780
- Soltu.DM.07G019940
- Soltu.DM.01G042280
- Soltu.DM.03G007520
- Soltu.DM.01G037610
- Soltu.DM.01G022550
- Soltu.DM.05G023870
- Soltu.DM.07G024290
- Soltu.DM.11G014340
- Soltu.DM.06G021070
- Soltu.DM.03G019930
- Soltu.DM.02G031410
- Soltu.DM.07G004620
- Soltu.DM.10G004150
- Soltu.DM.04G024040
- Soltu.DM.07G004680

Identifier: 18.4.3.1
Parent bin: Protein modification > phosphorylation > CMGC protein kinase activities
Child terms with annotated genes: 18 > 4 > 3 > 1 > 1 (3); 18 > 4 > 3 > 1 > 2 (2); 18 > 4 > 3 > 1 > 3 (2); 18 > 4 > 3 > 1 > 4 (1); 18 > 4 > 3 > 1 > 5 (1); 18 > 4 > 3 > 1 > 6 (1); 18 > 4 > 3 > 1 > 7 (3); 18 > 4 > 3 > 1 > 8 (17)
